Organism: Cucumis sativus L.
Source: MapMan bin assignment (PLAZA 5.0)

Genes assigned to this bin (1):
- CsaV3_4G009520

MapMan bin: RNA processing > pre-mRNA splicing > U2-type-intron-specific major spliceosome > U2 small nuclear ribonucleoprotein particle (snRNP) > splicing factor 3B complex > component SF3B1
Identifier: 16.2.1.2.4.1
Parent bin: RNA processing > pre-mRNA splicing > U2-type-intron-specific major spliceosome > U2 small nuclear ribonucleoprotein particle (snRNP) > splicing factor 3B complex
